Pathway: Various types of N-glycan biosynthesis - Bipolaris zeicola
KEGG pathway bze00513
Organism: Bipolaris zeicola (Eukaryotes > Fungi > Ascomycetes > Dothideomycetes)
Projected from a reference pathway through KEGG orthologs, so not all of it need apply to this organism.
Class: Metabolism > Glycan biosynthesis and metabolism

## N-glycan biosynthesis, high-mannose type (module M00074, partly present)
1) (Glc)2 (GlcNAc)2 (Man)9 (Asn)1 => (Glc)1 (GlcNAc)2 (Man)9 (Asn)1. H2O + G00171 <=> D-Glucose + G00010 (R05980, EC 3.2.1.207). Catalysed by mannosyl-oligosaccharide alpha-1,3-glucosidase: COCCADRAFT_25081.
2) (Glc)1 (GlcNAc)2 (Man)9 (Asn)1 => (GlcNAc)2 (Man)9 (Asn)1. H2O + G00010 <=> D-Glucose + G00011 (R05981, EC 3.2.1.207). Catalysed by mannosyl-oligosaccharide alpha-1,3-glucosidase: COCCADRAFT_25081.
3) (GlcNAc)2 (Man)9 (Asn)1 => (GlcNAc)2 (Man)8 (Asn)1. H2O + G00011 <=> D-Mannose + G10694 (R06722, EC 3.2.1.209). Catalysed by endoplasmic reticulum Man9GlcNAc2 1,2-alpha-mannosidase: COCCADRAFT_2121.
4) (GlcNAc)2 (Man)8 (Asn)1 => (GlcNAc)2 (Man)5 (Asn)1. G10694 + 3 H2O <=> G00012 + 3 D-Mannose (R12479, EC 3.2.1.113). Catalysed by mannosyl-oligosaccharide alpha-1,2-mannosidase: COCCADRAFT_1596, COCCADRAFT_26670, COCCADRAFT_5416, COCCADRAFT_80627, COCCADRAFT_86055, COCCADRAFT_87897, COCCADRAFT_87911, COCCADRAFT_91305.
5) (GlcNAc)2 (Man)5 (Asn)1 => (GlcNAc)2 (Man)9 (Asn)1. GDP-D-mannose + G10694 <=> GDP + G01813 (R08599, EC 2.4.1.232). Catalysed by alpha 1,6-mannosyltransferase: COCCADRAFT_10069, COCCADRAFT_41957, COCCADRAFT_6319, COCCADRAFT_95570.

## Further reactions
- (Glc)3 (GlcNAc)2 (Man)9 (PP-Dol)1 + Protein asparagine => Dolichyl diphosphate + (Glc)3 (GlcNAc)2 (Man)9 (Asn)1. Protein asparagine + G00008 <=> Dolichyl diphosphate + G00009 (R05976, EC 2.4.99.18). Catalysed by dolichyl-diphosphooligosaccharide---protein glycosyltransferase subunit 4: COCCADRAFT_100167; dolichyl-diphosphooligosaccharide---protein glycosyltransferase: COCCADRAFT_7076; dolichyl-diphosphooligosaccharide---protein glycosyltransferase subunit 1 (ribophorin I): COCCADRAFT_85947; dolichyl-diphosphooligosaccharide---protein glycosyltransferase subunit 2 (ribophorin II): COCCADRAFT_28809; dolichyl-diphosphooligosaccharide---protein glycosyltransferase subunit DAD1/OST2: COCCADRAFT_104295; dolichyl-diphosphooligosaccharide---protein glycosyltransferase subunit 3/6: COCCADRAFT_103352; dolichyl-diphosphooligosaccharide---protein glycosyltransferase subunit DDOST/WBP1: COCCADRAFT_27549.
- UDP-N-acetyl-D-glucosamine + N-Acetyl-D-glucosaminyldiphosphodolichol <=> UDP + N,N'-Chitobiosyldiphosphodolichol (R05970, EC 2.4.1.141). Catalysed by beta-1,4-N-acetylglucosaminyltransferase: COCCADRAFT_36090; beta-1,4-N-acetylglucosaminyltransferase: COCCADRAFT_65575.
- GDP-D-mannose + N,N'-Chitobiosyldiphosphodolichol <=> GDP + G00003 (R05972, EC 2.4.1.142). Catalysed by beta-1,4-mannosyltransferase: COCCADRAFT_3086.
- GDP-D-mannose + G00003 <=> GDP + G00004 (R05973, EC 2.4.1.132). Catalysed by alpha-1,3/alpha-1,6-mannosyltransferase: COCCADRAFT_109937.
- G00005 + GDP-D-mannose <=> G10526 + GDP (R06127, EC 2.4.1.131). Catalysed by alpha-1,2-mannosyltransferase: COCCADRAFT_104411.
- G10526 + GDP-D-mannose <=> G00006 + GDP (R06128, EC 2.4.1.131). Catalysed by alpha-1,2-mannosyltransferase: COCCADRAFT_104411.
- GDP-D-mannose + G00004 <=> GDP + G00005 (R06238, EC 2.4.1.257). Catalysed by alpha-1,3/alpha-1,6-mannosyltransferase: COCCADRAFT_109937.
- Dolichyl phosphate D-mannose + G00006 <=> Dolichyl phosphate + G10595 (R06258, EC 2.4.1.258). Catalysed by alpha-1,3-mannosyltransferase: COCCADRAFT_32716.
- Dolichyl phosphate D-mannose + G10596 <=> Dolichyl phosphate + G10597 (R06260, EC 2.4.1.260). Catalysed by alpha-1,6-mannosyltransferase: COCCADRAFT_2870.
- Dolichyl phosphate D-mannose + G10597 <=> Dolichyl phosphate + G00007 (R06261, EC 2.4.1.261). Catalysed by alpha-1,2-mannosyltransferase: COCCADRAFT_85862.

## Interactions and regulation (reference wiring, genes placed by orthology)
- Key: -> activation, -| inhibition, => induced expression, =| repressed expression, --- binding, -+- dissociation, ..> indirect effect, -/- lost interaction, ... state change.
- COCCADRAFT_2121 [MAN1B] is linked to COCCADRAFT_1596 [MAN1A_C] group (COCCADRAFT_1596 [MAN1A_C], COCCADRAFT_26670 [MAN1A_C], COCCADRAFT_5416 [MAN1A_C], COCCADRAFT_80627 [MAN1A_C], COCCADRAFT_86055 [MAN1A_C], COCCADRAFT_87897 [MAN1A_C], COCCADRAFT_87911 [MAN1A_C], COCCADRAFT_91305 [MAN1A_C]) (relation type not given)

## Other genes on the map
- COCCADRAFT_26402: glycosyltransferase family 62 protein [K05529; EC 2.4.1.232]
- COCCADRAFT_37674: glycosyltransferase family 34 protein [K05531; EC 2.4.1.-]
- COCCADRAFT_89629: glycosyltransferase family 34 protein [K05532; EC 2.4.1.-]
- COCCADRAFT_35788: glycosyltransferase family 62 protein [K05533; EC 2.4.1.-]
- COCCADRAFT_86996: glycosyltransferase family 71 protein [K05535; EC 2.4.1.-]
- COCCADRAFT_28677: glycoside hydrolase family 20 protein [K12373; EC 3.2.1.52]
- COCCADRAFT_3510: glycoside hydrolase family 20 protein [K12373; EC 3.2.1.52]
- COCCADRAFT_86053: glycoside hydrolase family 20 protein [K12373; EC 3.2.1.52]

## Modules complete in this genome
- N-glycosylation by oligosaccharyltransferase (M00072)
